Organism: Akkermansia muciniphila ATCC BAA-835. Proteins placed by automatic annotation (unreviewed entries).

Sub-pathway: sulfite from sulfate
Step 1 of 3: sulfate adenylyltransferase (EC 2.7.7.4). Genes: cysN (Amuc_1298, B2URN7)
  sulfate + ATP + H(+) = adenosine 5'-phosphosulfate + diphosphate [RHEA:18133]

Pathway: hydrogen sulfide biosynthesis (sulfur metabolism) in Akkermansia muciniphila ATCC BAA-835.
